Protein homeostasis > proteolysis > metallopeptidase activities
Fragaria vesca, MapMan bin assignment (PLAZA 5.0)

Identifier: 19.4.5
Parent bin: Protein homeostasis > proteolysis
Child terms with annotated genes: Protein homeostasis > proteolysis > metallopeptidase activities > M3-class metalloprotease (3); Protein homeostasis > proteolysis > metallopeptidase activities > M8-class metalloprotease (Leishmanolysin) (1); Protein homeostasis > proteolysis > metallopeptidase activities > M10-class metalloprotease (Matrixin) (10); Protein homeostasis > proteolysis > metallopeptidase activities > M16 families (9); Protein homeostasis > proteolysis > metallopeptidase activities > M48 families (10); Protein homeostasis > proteolysis > metallopeptidase activities > aminopeptidase activities (41); Protein homeostasis > proteolysis > metallopeptidase activities > carboxypeptidase activities (7); Protein homeostasis > proteolysis > metallopeptidase activities > FtsH endopeptidase activities (10)

Protein homeostasis > proteolysis > metallopeptidase activities > M3-class metalloprotease (3):
- FvH4_1g19050
- FvH4_4g24570
- FvH4_7g27930

Protein homeostasis > proteolysis > metallopeptidase activities > M8-class metalloprotease (Leishmanolysin) (1):
FvH4_2g40290

Protein homeostasis > proteolysis > metallopeptidase activities > M10-class metalloprotease (Matrixin) (10):
- FvH4_4g35180
- FvH4_4g35170
- FvH4_6g50000
- FvH4_1g19280
- FvH4_6g49970
- FvH4_7g10690
- FvH4_6g49990
- FvH4_4g07510
- FvH4_5g19070
- FvH4_6g50010

Protein homeostasis > proteolysis > metallopeptidase activities > M16 families (9):
FvH4_1g06790, FvH4_3g40361, FvH4_3g40370, FvH4_3g40410, FvH4_3g40412, FvH4_3g40413, FvH4_3g40440, FvH4_5g00310, FvH4_6g23690

Protein homeostasis > proteolysis > metallopeptidase activities > M48 families (10):
FvH4_6g53350, FvH4_6g53390, FvH4_6g53420, FvH4_6g53470, FvH4_7g15081, FvH4_7g15083, FvH4_7g15084, FvH4_7g28430, FvH4_7g28431, FvH4_7g28432

Protein homeostasis > proteolysis > metallopeptidase activities > aminopeptidase activities (41):
FvH4_7g04991, FvH4_4g35100, FvH4_1g30510, FvH4_c4g00040, FvH4_c4g00010, FvH4_6g34262, FvH4_5g31110, FvH4_6g19690, FvH4_6g34250, FvH4_1g30460, FvH4_6g19670, FvH4_7g33061, FvH4_7g11350, FvH4_7g11370, FvH4_5g31120, FvH4_7g04982, FvH4_3g32806, FvH4_6g19710, FvH4_5g30160, FvH4_6g19700, FvH4_4g02410, FvH4_1g06730, FvH4_2g27160, FvH4_7g20511, FvH4_5g02730,
FvH4_5g25220, FvH4_2g31431, FvH4_1g00930, FvH4_5g08911, FvH4_4g28020, FvH4_2g31440, FvH4_6g32830, FvH4_6g30440, FvH4_5g07860, FvH4_1g15810, FvH4_7g04990, FvH4_6g34263, FvH4_5g32340, FvH4_1g27850, FvH4_7g05660, FvH4_1g30550

Protein homeostasis > proteolysis > metallopeptidase activities > carboxypeptidase activities (7):
FvH4_1g06360, FvH4_2g13020, FvH4_2g37450, FvH4_4g23910, FvH4_6g21160, FvH4_6g31420, FvH4_7g19460

Protein homeostasis > proteolysis > metallopeptidase activities > FtsH endopeptidase activities (10):
FvH4_6g52780, FvH4_6g13480, FvH4_2g31730, FvH4_6g48450, FvH4_2g37610, FvH4_3g36790, FvH4_5g23210, FvH4_3g38190, FvH4_6g27780, FvH4_1g07720
